Lipopolysaccharide biosynthesis in Desulfofustis glycolicus DSM 9705

Class: Bacterial outer membrane biogenesis. Proteins placed by automatic annotation (unreviewed entries).

Member: 3-deoxy-8-phosphooctulonate synthase (EC 2.5.1.55). Genes: kdsA (SAMN02745124_02382, A0A1M5WKY9)
  D-arabinose 5-phosphate + phosphoenolpyruvate + H2O = 3-deoxy-alpha-D-manno-2-octulosonate-8-phosphate + phosphate [RHEA:14053]
